A KEGG organism pathway
Organism: Stutzerimonas zhaodongensis (Prokaryotes > Bacteria > other Gammaproteobacteria > Stutzerimonas)
Projected from a reference pathway through KEGG orthologs, so not all of it need apply to this organism.

## Reaction sequence 1 (genes listed for only part of it)
1) D-Glucose 1-phosphate => ADP-glucose. Reaction R00948. No gene is listed for this step.
2) ADP-glucose => Amylose. ADP-glucose + Amylose <=> ADP + Amylose (R02421, EC 2.4.1.21). Catalysed by starch synthase: glgA (KQ248_15905).
3) Amylose <=> Starch (R02110, EC 2.4.1.18). Catalysed by 1,4-alpha-glucan branching enzyme: glgB (KQ248_15980).
4) Starch => Maltodextrin. Starch + n H2O <=> (n+1) Maltodextrin (R11261, EC 3.2.1.68). Catalysed by isoamylase: glgX (KQ248_15930).
5) Maltodextrin <=> 1-alpha-D-[(1->4)-alpha-D-Glucosyl](n-1)-alpha-D-glucopyranoside (R01824, EC 5.4.99.15). Catalysed by (1->4)-alpha-D-glucan 1-alpha-D-glucosylmutase: KQ248_15920.
6) 1-alpha-D-[(1->4)-alpha-D-Glucosyl](n-1)-alpha-D-glucopyranoside => alpha,alpha-Trehalose. 1-alpha-D-[(1->4)-alpha-D-Glucosyl](n-1)-alpha-D-glucopyranoside + H2O <=> alpha,alpha-Trehalose + Maltodextrin (R11256, EC 3.2.1.141). Catalysed by maltooligosyltrehalose trehalohydrolase: treZ (KQ248_15910).

## Reaction sequence 2
1) Starch => D-Glucose 1-phosphate. Starch + Orthophosphate <=> Amylose + D-Glucose 1-phosphate (R02111, EC 2.4.1.1). Catalysed by glycogen phosphorylase: KQ248_02710; 4-alpha-glucanotransferase: malQ (KQ248_15915).
2) D-Glucose 1-phosphate <=> D-Glucose 6-phosphate (R08639, EC 5.4.2.2). Catalysed by phosphoglucomutase: pgm (KQ248_14860); phosphomannomutase / phosphoglucomutase: algC (KQ248_01840).

## Further reactions
- D-Glucose 1-phosphate => UDP-glucose. UTP + D-Glucose 1-phosphate <=> Diphosphate + UDP-glucose (R00289, EC 2.7.7.9). Catalysed by UTP--glucose-1-phosphate uridylyltransferase: galU (KQ248_15840).
- D-Glucose => D-Glucose 6-phosphate. ATP + D-Glucose <=> ADP + D-Glucose 6-phosphate (R00299, EC 2.7.1.2). Catalysed by glucokinase: KQ248_17345.
- alpha,alpha-Trehalose => D-Glucose. alpha,alpha-Trehalose + H2O <=> 2 D-Glucose (R00010, EC 3.2.1.28). Catalysed by alpha,alpha-trehalase: treF (KQ248_06950).
- D-Glucose 6-phosphate <=> D-Fructose 6-phosphate (R00771, EC 5.3.1.9). Catalysed by glucose-6-phosphate isomerase: pgi (KQ248_21425).
- UDP-glucose + D-Glucose 6-phosphate => alpha,alpha'-Trehalose 6-phosphate. UDP-glucose + alpha-D-Glucose 6-phosphate <=> UDP + alpha,alpha'-Trehalose 6-phosphate (R02737, EC 2.4.1.15). Catalysed by trehalose 6-phosphate synthase: otsA (KQ248_10195).
- alpha,alpha'-Trehalose 6-phosphate => alpha,alpha-Trehalose. alpha,alpha'-Trehalose 6-phosphate + H2O <=> alpha,alpha-Trehalose + Orthophosphate (R02778, EC 3.1.3.12). Catalysed by trehalose 6-phosphate phosphatase: otsB (KQ248_10190).
- alpha-Maltose 1-phosphate => Amylose. alpha-Maltose 1-phosphate + Amylose(n) <=> Orthophosphate + Amylose(n+2) (R09994, EC 2.4.99.16). Catalysed by starch synthase (maltosyl-transferring): KQ248_15990.
- Cellobiose => D-Glucose. Cellobiose + H2O <=> 2 D-Glucose (R00306, EC 3.2.1.21). Catalysed by beta-glucosidase: bglX (KQ248_12125).
- Cellulose => Cellodextrin. Cellulose + H2O <=> Cellulose + Cellodextrin (R11307, EC 3.2.1.4). Catalysed by endoglucanase: KQ248_15290, KQ248_17660, KQ248_20055.
- Cellodextrin => Cellobiose + D-Glucose. Cellodextrin + (n-2) H2O <=> (n-2) D-Glucose + Cellobiose (R02887, EC 3.2.1.21). Catalysed by beta-glucosidase: bglX.
- Cellodextrin <=> Cellobiose (R11308, EC 3.2.1.4). Catalysed by endoglucanase: KQ248_15290, KQ248_17660, KQ248_20055.
- Starch <=> Dextrin + Maltose (R02112, EC 3.2.1.1). Catalysed by alpha-amylase: KQ248_18670; maltose alpha-D-glucosyltransferase / alpha-amylase: KQ248_01740, treS (KQ248_15985).
- Maltose => D-Glucose. Maltose + H2O <=> 2 D-Glucose (R00028, EC 3.2.1.20). Catalysed by alpha-glucosidase: KQ248_01735, KQ248_18635.
- Maltose <=> alpha,alpha-Trehalose (R01557, EC 5.4.99.16). Catalysed by maltose alpha-D-glucosyltransferase / alpha-amylase: KQ248_01740, treS.
- Maltose => D-Glucose + Amylose. Amylose + n D-Glucose <=> n Maltose (R05196, EC 2.4.1.25). Catalysed by 4-alpha-glucanotransferase: malQ.
- Starch <=> Cyclomaltodextrin (R11260, EC 2.4.1.19). Catalysed by cyclomaltodextrin glucanotransferase: KQ248_18685.
- Maltodextrin => Maltose. Maltodextrin + H2O <=> Maltose (R11262, EC 3.2.1.1). Catalysed by alpha-amylase: KQ248_18670; maltose alpha-D-glucosyltransferase / alpha-amylase: KQ248_01740, treS.
- Sucrose => D-Glucose + D-Fructose. Sucrose + H2O <=> D-Fructose + D-Glucose (R00801, EC 3.2.1.20). Catalysed by alpha-glucosidase: KQ248_01735, KQ248_18635.
- D-Fructose => D-Fructose 6-phosphate. ATP + D-Fructose <=> ADP + D-Fructose 6-phosphate (R00760, EC 2.7.1.4). Catalysed by fructokinase: KQ248_16560.
- beta-D-Glucoside => D-Glucose. beta-D-Glucoside + H2O <=> D-Glucose + ROH (R03527, EC 3.2.1.21). Catalysed by beta-glucosidase: bglX.

Name of this pathway: Starch and sucrose metabolism - Stutzerimonas zhaodongensis
KEGG pathway pzd00500
Class: Metabolism > Carbohydrate metabolism
